UTP and CTP de novo biosynthesis in Dictyota dichotoma
Subsystem of 16bestgem Dictyota dichotoma MALE, a genome-scale metabolic model of Dictyota dichotoma. It holds 3 reactions and 23 genes.

reaction | equation | compartment | EC | gene rule | PMID
RXN-12002: uridylate kinase | ATP + UMP -> ADP + UDP | cytosol | - | (D_dichotoma_M_contig1214_1728_1) or (D_dichotoma_M_contig664_17571_1) or (D_dichotoma_M_contig30_10415_1) or (D_dichotoma_M_contig1769_5109_1) or (D_dichotoma_M_contig2382_8121_1) or (D_dichotoma_M_contig1454_3323_1) | -
UDPKIN-RXN: ATP:nucleoside-diphosphate phosphatransferase | ATP + UDP -> ADP + UTP | cytosol | - | (D_dichotoma_M_contig1360_2708_1) or (D_dichotoma_M_contig287_9893_1) or (D_dichotoma_M_contig1309_2390_1) or (D_dichotoma_M_contig1396_2931_1) or (D_dichotoma_M_contig641_17367_1) or (D_dichotoma_M_contig102_258_1) or (D_dichotoma_M_contig976_20438_1) or (D_dichotoma_M_contig1383_2834_1) or (D_dichotoma_M_contig1769_5109_1) or (D_dichotoma_M_contig698_17846_1) or (D_dichotoma_M_contig90_19760_1) or (D_dichotoma_M_contig894_19702_1) or (D_dichotoma_M_contig11_854_1) or (D_dichotoma_M_contig258_8879_1) or (D_dichotoma_M_contig1309_2390_1 and D_dichotoma_M_contig1396_2931_1) or (D_dichotoma_M_contig1383_2833_1 and D_dichotoma_M_contig1383_2834_1) or (D_dichotoma_M_contig1360_2708_1 and D_dichotoma_M_contig287_9893_1 and D_dichotoma_M_contig894_19702_1) or (D_dichotoma_M_contig1360_2708_1 and D_dichotoma_M_contig287_9893_1) or (D_dichotoma_M_contig641_17367_1 and D_dichotoma_M_contig698_17846_1) or (D_dichotoma_M_contig1383_2833_1) or (D_dichotoma_M_contig1214_1728_1) or (D_dichotoma_M_contig664_17571_1) | -
CTPSYN-RXN: UTP:ammonia ligase(ADP-forming) | ATP + UTP + L-glutamine + H2O -> 2 H+ + ADP + phosphate + CTP + L-glutamate | cytosol | - | (D_dichotoma_M_contig315_10896_1) or (D_dichotoma_M_contig91_19837_1) or (D_dichotoma_M_contig316_10923_1) | -